# Enzyme classification > EC_6 ligases > EC_6 > 3 ligase forming carbon-nitrogen bond

Organism: Chondrus crispus
Source: MapMan bin assignment (Mercator4 X4, Ensembl Plants 39)

Genes assigned to this bin (2):
- CHC_T00010073001 (Argininosuccinate synthase (fragment))
- CHC_T00000400001 (hypothetical protein)

Identifier: 50.6.3
Parent bin: Enzyme classification > EC_6 ligases
